Target: NPY1R
Organism: Homo sapiens
Evidence: text mining, prediction, high-throughput screens or automatic expansion of pathway diagrams; not curated as such by hand
Identifier: P25929
Protein name: Neuropeptide Y receptor type 1

Text-mined or predicted regulation:
Transcription factors without a cited paper, each regulates transcription of NPY1R: CTCF [HOCOMOCO, JASPAR, PAZAR, DoRothEA confidence C]; FOXA1, HNF4A [PAZAR, DoRothEA confidence D]; SNAPC4 [ReMap, DoRothEA confidence D]; TFAP2A [RegNetwork, TRED, DoRothEA confidence D]